AGORA2 Anaerococcus senegalensis JC48, a genome-scale metabolic model of Anaerococcus senegalensis JC48: subsystems with one or two reactions

Others
1. NG,NG-Dimethyl-L-arginine dimethylamidohydrolase (DMLARGAH), EC 3.5.3.18
   NG,NG-Dimethyl-L-arginine + H2O ⇌ L-citrulline + Dimethylamine  (cytosol)
   Genes: ASHG_RS08570
2. Peptide-methionine thioredoxin-disulfide S-oxidoreductase (TRDOXOX)
   H2O + Peptide-L-methionine + Oxidized thioredoxin ⇌ Peptide-L-methionine (R)-S-oxide + Reduced thioredoxin  (cytosol)
   Genes: ASHG_RS06630

Vitamin B6 metabolism
1. Erythrose 4-phosphate dehydrogenase (E4PD), EC 1.2.1.72
   D-Erythrose 4-phosphate + H2O + NAD+ ⇌ 4-Phospho-D-erythronate + 2 H+ + NADH  (cytosol)
   Genes: ASHG_RS01645
2. Pyridoxine biosynthesis glutamine amidotransferase (PLPS), EC 2.4.2.-
   Glyceraldehyde 3-phosphate + L-glutamine + D-ribulose 5-phosphate(2-) → L-glutamate + 3 H2O + H+ + phosphate + Pyridoxal 5-phosphate  (cytosol)
   Genes: ASHG_RS04285

tRNA Charging
1. glutamyl-tRNA reductase (GLUTRR), EC 1.2.1.70
   L-Glutamyl-tRNA(Glu) + H+ + NADPH → L-Glutamate 1-semialdehyde + NADP+ + tRNA (Glu)  (cytosol)
   Genes: ASHG_RS05875
2. Glutamyl-tRNA synthetase (GLUTRS), EC 6.1.1.17
   ATP + L-glutamate + tRNA (Glu) → AMP + L-Glutamyl-tRNA(Glu) + Diphosphate  (cytosol)
   Genes: ASHG_RS08030

Glyoxylate and dicarboxylate metabolism
1. Glyoxylate Oxidase (GLXO1)
   glyoxylate + H2O + NAD+ → 2 H+ + NADH + oxalate(2-)  (cytosol)
   Genes: ASHG_RS01230
2. Phosphoglycolate Phosphatase (PGLYCP), EC 3.1.3.18
   2-phosphonatoglycolate(3-) + H2O → glycolate + phosphate  (cytosol)
   Genes: ASHG_RS04030 or ASHG_RS08365

Biosynthesis of siderophore group nonribosomal peptides
1. isochorismatase (ICHORT), EC 3.3.2.1
   H2O + Isochorismate → 2,3-Dihydro-2,3-dihydroxybenzoate + Pyruvate  (cytosol)
   Genes: ASHG_RS06695

Histidine metabolism
1. Imidazole Acetaldeyde Dehydrogenase (IMACTD), EC 1.2.1.3
   H2O + imidazole-4-acetaldehyde + NAD+ → 2 H+ + imidazol-4-ylacetate + NADH  (cytosol)
   Genes: ASHG_RS01230

Squalene and cholesterol synthesis
1. Isopentenyl-Diphosphate D-Isomerase (IPDDI), EC 5.3.3.2
   Isopentenyl diphosphate ⇌ Dimethylallyl diphosphate  (cytosol)
   Genes: ASHG_RS05185

Oxidative phosphorylation
1. Inorganic Diphosphatase (PPA), EC 3.6.1.1
   H2O + Diphosphate → H+ + 2 phosphate  (cytosol)
   Genes: ASHG_RS07140

Propanoate metabolism
1. Phosphate acetyltransferase (PTA2), EC 2.3.1.8
   phosphate + Propanoyl-CoA → CoA + Propanoyl phosphate  (cytosol)
   Genes: ASHG_RS06330
2. Propionate kinase (PPAKr), EC 2.7.2.1
   ADP + Propanoyl phosphate ⇌ ATP + Propionate  (cytosol)
   Genes: ASHG_RS03485

Lipopolysaccharide biosynthesis
1. dTDP-4-dehydrorhamnose reductase, reversible (TDPDRRr), EC 1.1.1.133
   dTDP-4-dehydro-6-deoxy-L-mannose(2-) + H+ + NADPH ⇌ dTDP-L-rhamnose + NADP+  (cytosol)
   Genes: ASHG_RS04350

ROS detoxification
1. hydrogen peroxide reductase (thioredoxin) (THIORDXi), EC 1.11.1.7
   Hydrogen peroxide + Reduced thioredoxin → 2 H2O + Oxidized thioredoxin  (cytosol)
   Genes: ASHG_RS06315
2. Hydrogen-Peroxide:Hydrogen-Peroxide Oxidoreductase Ec:1.11.1.6 (r0010)
   2 Hydrogen peroxide → 2 H2O + O2  (cytosol)
   Genes: ASHG_RS02835

Sulfur metabolism
1. Thioredoxin reductase (EC 1.8.1.9) (TRDRr)
   H+ + NADPH + Oxidized thioredoxin ⇌ NADP+ + Reduced thioredoxin  (cytosol)
   Genes: ASHG_RS01640 or ASHG_RS06310

Tyrosine metabolism
1. Tyrosine Transaminase (TYRTA), EC 2.6.1.1, 2.6.1.5, 2.6.1.57, 2.6.1.9
   2-Oxoglutarate + L-tyrosine ⇌ 3-(4-hydroxyphenyl)pyruvate + L-glutamate  (cytosol)
   Genes: ASHG_RS06625 or ASHG_RS06625

Unassigned
1. ATP:(R)-Glycerate 3-Phosphotransferase Ec:2.7.1.31 (r0339)
   ATP + D-glycerate → 3-Phospho-D-glycerate + ADP + H+  (cytosol)
   Genes: ASHG_RS06520